Pentose phosphate pathway in Aerococcus urinae (strain ACS-120-V-Col10a)
Subsystem of Path2Models BMID000000141559, a genome-scale metabolic model of Aerococcus urinae (strain ACS-120-V-Col10a). It holds 29 reactions and 49 genes.
The model assigns no subsystems; reactions are grouped by the KEGG pathway of their KEGG reaction, so a group may be only a fragment of its pathway. Arrows are two-way because the pipeline did not curate directions.

reaction | equation | compartment | EC | gene rule | PMID
MNXR2184_i: D-fructose-1,6-bisphosphate D-glyceraldehyde-3-phosphate-lyase (glycerone-phosphate-forming) | D-fructofuranose 1,6-bisphosphate(4-) <-> D-glyceraldehyde 3-phosphate + glycerone phosphate | intracellular | 4.1.2.13 | HMPREF9243_1872 or MetaCyc_GI3R_1847_MONOMER | -
MNXR1488_i: 2-dehydro-3-deoxy-D-gluconate-6-phosphate D-glyceraldehyde-3-phosphate-lyase | pyruvate + D-glyceraldehyde 3-phosphate <-> 2-dehydro-3-deoxy-6-phosphonato-D-gluconate(3-) | intracellular | 4.1.2.-, 4.1.2.14 | HMPREF9243_0275 or HMPREF9243_1798 or MetaCyc_GI3R_1775_MONOMER or MetaCyc_GI3R_273_MONOMER | -
MNXR1485_i: ATP:2-dehydro-3-deoxy-D-gluconate 6-phosphotransferase | H(+) + 2-dehydro-3-deoxy-6-phosphonato-D-gluconate(3-) + ADP <-> ATP + 2-dehydro-3-deoxy-D-gluconate | intracellular | 2.7.1.45 | HMPREF9243_0400 or MetaCyc_GI3R_397_MONOMER | -
MNXR1874_i: 6-Phospho-D-gluconate hydro-lyase(2-dehydro-3-deoxy-6-phospho-D-gluconate-forming) | H2O + 2-dehydro-3-deoxy-6-phosphonato-D-gluconate(3-) <-> 6-phosphonatooxy-D-gluconate | intracellular | 4.2.1.12 | - | -
MNXR2793_i: 6-phospho-D-gluconate:NADP+ 2-oxidoreductase (decarboxylating) | CO(2) + D-ribulose 5-phosphate(2-) + NADPH <-> 6-phosphonatooxy-D-gluconate + NADP(+) | intracellular | 1.1.1.-, 1.1.1.44 | HMPREF9243_0272 or HMPREF9243_0278 or HMPREF9243_1394 or MetaCyc_GI3R_918_MONOMER or MetaCyc_GI3R_270_MONOMER or MetaCyc_GI3R_276_MONOMER or MetaCyc_GI3R_1378_MONOMER | -
MNXR4190_i: 6-Phospho-D-glucono-1,5-lactone lactonohydrolase | H2O + 6-O-phosphono-D-glucono-1,5-lactone <-> H(+) + 6-phosphonatooxy-D-gluconate | intracellular | 3.1.1.31 | HMPREF9243_1271 or MetaCyc_GI3R_1493_MONOMER | -
MNXR4191_i: 6-phospho-D-gluconate:NADP+ 2-oxidoreductase | H(+) + 6-phospho-2-dehydro-D-gluconate(3-) + NADPH <-> 6-phosphonatooxy-D-gluconate + NADP(+) | intracellular | 1.1.1.43 | MetaCyc_GI3R_918_MONOMER | -
MNXR2456_i: D-glucose-6-phosphate:NADP+ 1-oxidoreductase | H(+) + 6-O-phosphono-D-glucono-1,5-lactone + NADPH <-> NADP(+) + beta-D-glucose 6-phosphate(2-) | intracellular | 1.1.1.49 | HMPREF9243_1513 or MetaCyc_GI3R_1493_MONOMER | -
MNXR6501_i: alpha-D-Glucose 6-phosphate ketol-isomerase | alpha-D-glucose 6-phosphate(2-) <-> beta-D-glucose 6-phosphate(2-) | intracellular | 5.1.3.15, 5.3.1.9 | HMPREF9243_1338 | -
MNXR6972_i: D-glyceraldehyde 3-phosphate:NADP+ oxidoreductase | H2O + NADP(+) + D-glyceraldehyde 3-phosphate <-> 2 H(+) + 3-phospho-D-glycerate + NADPH | intracellular | 1.2.1.9 | MetaCyc_GI3R_1281_MONOMER | -
MNXR1794_i: 2-deoxy-D-ribose-5-phosphate acetaldehyde-lyase (D-glyceraldehyde-3-phosphate-forming) | D-glyceraldehyde 3-phosphate + acetaldehyde <-> 2-deoxy-D-ribofuranose 5-phosphate(2-) | intracellular | 4.1.2.4 | HMPREF9243_0259 or HMPREF9243_0718 or MetaCyc_GI3R_257_MONOMER or MetaCyc_GI3R_713_MONOMER | -
MNXR34453_i: R02750 | H(+) + 2-deoxy-D-ribofuranose 5-phosphate(2-) + ADP <-> ATP + Deoxyribose | intracellular | 2.7.1.15 | HMPREF9243_0900 | -
MNXR4396_i: 2-deoxy-D-ribose 1-phosphate 1,5-phosphomutase | 2-deoxy-alpha-D-ribose 1-phosphate(2-) <-> 2-deoxy-D-ribofuranose 5-phosphate(2-) | intracellular | 5.4.2.7 | MetaCyc_GI3R_349_MONOMER | -
MNXR56324_i: Sedoheptulose-7-phosphate:D-glyceraldehyde-3-phosphate glycolaldehyde transferase | sedoheptulose 7-phosphate(2-) + D-glyceraldehyde 3-phosphate <-> D-xylulose 5-phosphate(2-) + D-ribose 5-phosphate | intracellular | 2.2.1.1 | HMPREF9243_0107 or HMPREF9243_0260 or MetaCyc_GI3R_105_MONOMER or MetaCyc_GI3R_258_MONOMER | -
MNXR55861_i: ATP:D-ribose-5-phosphate diphosphotransferase | H(+) + AMP + 5-phosphoribosyl diphosphate <-> ATP + D-ribose 5-phosphate | intracellular | 2.7.6.1 | HMPREF9243_0488 or MetaCyc_GI3R_485_MONOMER | -
MNXR57089_i: ATP:D-ribose 5-phosphotransferase | H(+) + ADP + D-ribose 5-phosphate <-> ATP + beta-D-ribose | intracellular | 2.7.1.15 | HMPREF9243_0900 | -
MNXR55894_i: D-ribose-5-phosphate aldose-ketose-isomerase | D-ribulose 5-phosphate(2-) <-> D-ribose 5-phosphate | intracellular | 5.3.1.20, 5.3.1.6 | HMPREF9243_0105 or MetaCyc_GI3R_103_MONOMER | -
MNXR55844_i: D-Ribose 1,5-phosphomutase | alpha-D-ribose 1-phosphate(2-) <-> D-ribose 5-phosphate | intracellular | 5.4.2.2, 5.4.2.7 | HMPREF9243_0351 | -
MNXR4653_i: D-Ribulose-5-phosphate 3-epimerase | D-xylulose 5-phosphate(2-) <-> D-ribulose 5-phosphate(2-) | intracellular | 5.1.3.1 | HMPREF9243_1557 or MetaCyc_GI3R_1537_MONOMER | -
MNXR5933_i: D-arabino-hex-3-ulose-6-phosphate formaldehyde-lyase (D-ribulose-5-phosphate-forming) | D-ribulose 5-phosphate(2-) + formaldehyde <-> D-arabino-hex-3-ulose 6-phosphate(2-) | intracellular | 4.1.2.-, 4.1.2.43 | HMPREF9243_0240 or MetaCyc_GI3R_238_MONOMER | -
MNXR36673_i: D-arabino-hex-3-ulose-6-phosphate isomerase | beta-D-fructofuranose 6-phosphate(2-) <-> D-arabino-hex-3-ulose 6-phosphate(2-) | intracellular | 5.3.1.27 | HMPREF9243_0241 or MetaCyc_GI3R_239_MONOMER | -
MNXR35646_i: D-Fructose 6-phosphate:D-glyceraldehyde-3-phosphate glycolaldehyde transferase | D-xylulose 5-phosphate(2-) + D-erythrose 4-phosphate(2-) <-> D-glyceraldehyde 3-phosphate + beta-D-fructofuranose 6-phosphate(2-) | intracellular | 2.2.1.1 | HMPREF9243_0107 or HMPREF9243_0260 or MetaCyc_GI3R_105_MONOMER or MetaCyc_GI3R_258_MONOMER | -
MNXR35645_i: sedoheptulose-7-phosphate:D-glyceraldehyde-3-phosphate glyceronetransferase | D-erythrose 4-phosphate(2-) + beta-D-fructofuranose 6-phosphate(2-) <-> sedoheptulose 7-phosphate(2-) + D-glyceraldehyde 3-phosphate | intracellular | 2.2.1.2 | HMPREF9243_0108 or MetaCyc_GI3R_106_MONOMER | -
MNXR5894_i: D-Xylulose 5-phosphate D-glyceraldehyde-3-phosphate-lyase (adding phosphate; acetyl-phosphate-forming) | H2O + acetyl phosphate(2-) + D-glyceraldehyde 3-phosphate <-> D-xylulose 5-phosphate(2-) + phosphate | intracellular | 4.1.2.22, 4.1.2.9 | HMPREF9243_0913 or MetaCyc_GI3R_907_MONOMER | -
MNXR39694_i: ATP:D-fructose-6-phosphate 1-phosphotransferase | H(+) + D-fructofuranose 1,6-bisphosphate(4-) + ADP <-> ATP + beta-D-fructofuranose 6-phosphate(2-) | intracellular | 2.7.1.11 | HMPREF9243_1373 or HMPREF9243_0316 or MetaCyc_GI3R_1357_MONOMER | -
MNXR39683_i: D-Fructose-1,6-bisphosphate 1-phosphohydrolase | H2O + D-fructofuranose 1,6-bisphosphate(4-) <-> beta-D-fructofuranose 6-phosphate(2-) + phosphate | intracellular | 3.1.3.11 | HMPREF9243_0316 or HMPREF9243_1373 | -
MNXR35757_i: alpha-D-Glucose 6-phosphate ketol-isomerase | beta-D-fructofuranose 6-phosphate(2-) <-> alpha-D-glucose 6-phosphate(2-) | intracellular | 5.3.1.9 | HMPREF9243_1338 or MetaCyc_GI3R_1323_MONOMER | -
MNXR39702_i: ADP:D-fructose-6-phosphate 1-phosphotransferase | H(+) + AMP + D-fructofuranose 1,6-bisphosphate(4-) <-> ADP + beta-D-fructofuranose 6-phosphate(2-) | intracellular | 2.7.1.146 | HMPREF9243_0316 or HMPREF9243_1373 | -
MNXR5689_i: D-Glucono-1,5-lactone lactonohydrolase | H2O + D-glucono-1,5-lactone <-> H(+) + D-gluconate | intracellular | 3.1.1.17 | - | -

Genes: HMPREF9243_1872, MetaCyc_GI3R_1847_MONOMER, HMPREF9243_1373, HMPREF9243_0316, MetaCyc_GI3R_1357_MONOMER, HMPREF9243_1338, MetaCyc_GI3R_1323_MONOMER, HMPREF9243_0275, HMPREF9243_1798, MetaCyc_GI3R_1775_MONOMER, MetaCyc_GI3R_273_MONOMER, HMPREF9243_0900, HMPREF9243_0259, HMPREF9243_0718, MetaCyc_GI3R_257_MONOMER, MetaCyc_GI3R_713_MONOMER, HMPREF9243_0488, MetaCyc_GI3R_485_MONOMER, HMPREF9243_0107, HMPREF9243_0260, MetaCyc_GI3R_105_MONOMER, MetaCyc_GI3R_258_MONOMER, HMPREF9243_0105, MetaCyc_GI3R_103_MONOMER, HMPREF9243_1557, MetaCyc_GI3R_1537_MONOMER, HMPREF9243_0272, HMPREF9243_0278, HMPREF9243_1394, MetaCyc_GI3R_918_MONOMER, MetaCyc_GI3R_270_MONOMER, MetaCyc_GI3R_276_MONOMER, MetaCyc_GI3R_1378_MONOMER, HMPREF9243_1271, MetaCyc_GI3R_1493_MONOMER, HMPREF9243_1513, HMPREF9243_0400, MetaCyc_GI3R_397_MONOMER, HMPREF9243_0108, MetaCyc_GI3R_106_MONOMER, HMPREF9243_0351, HMPREF9243_0913, MetaCyc_GI3R_907_MONOMER, HMPREF9243_0240, MetaCyc_GI3R_238_MONOMER, HMPREF9243_0241, MetaCyc_GI3R_239_MONOMER, MetaCyc_GI3R_1281_MONOMER, MetaCyc_GI3R_349_MONOMER